Glutathione metabolism in Mesobacillus boroniphilus JCM 21738

Class: Sulfur metabolism. Proteins placed by automatic annotation (unreviewed entries).

Member: glutathione gamma-glutamate hydrolase (EC 3.4.19.13); gamma-glutamyltransferase (EC 2.3.2.2). Genes: JCM21738_3583 (W4RQE8), JCM21738_5309 (W4RVR2)
  glutathione + H2O = L-cysteinylglycine + L-glutamate [RHEA:28807]
  an N-terminal (5-L-glutamyl)-[peptide] + an alpha-amino acid = 5-L-glutamyl amino acid + an N-terminal L-alpha-aminoacyl-[peptide] [RHEA:23904]
  an S-substituted glutathione + H2O = an S-substituted L-cysteinylglycine + L-glutamate [RHEA:59468]
Member: glutathione gamma-glutamate hydrolase (EC 3.4.19.13); gamma-glutamyltransferase (EC 2.3.2.2). Genes: JCM21738_480 (W4RI36)
  glutathione + H2O = L-cysteinylglycine + L-glutamate [RHEA:28807]
  an S-substituted glutathione + H2O = an S-substituted L-cysteinylglycine + L-glutamate [RHEA:59468]
  an N-terminal (5-L-glutamyl)-[peptide] + an alpha-amino acid = 5-L-glutamyl amino acid + an N-terminal L-alpha-aminoacyl-[peptide] [RHEA:23904]
